One subsystem of EMBL GEMs Enterococcus hermanniensis DSM 17122, a genome-scale metabolic model of Enterococcus hermanniensis DSM 17122: 81 reactions and 11 genes.
The model file names no subsystems; reactions are grouped by the subsystem or pathway that their identifiers have in BiGG, VMH, KEGG or MetaCyc, so a group may be only a fragment of its pathway.

reaction | equation | compartment | EC | gene rule | PMID
Acyl-(acyl carrier protein):phosphate acyltransferase (C12:0) | Dodecanoyl-ACP (n-C12:0ACP) + H+ + Phosphate => Acyl carrier protein + Dodecanoly-phosphate (n-C12:0) | cytosol | - | WP_071857859.1 | -
Acyl-phosphate:glycerol-3-phosphate acyltransferase (C12:0) | Dodecanoly-phosphate (n-C12:0) + Glycerol 3-phosphate => 1-dodecanoyl-sn-glycerol 3-phosphate + H+ + Phosphate | cytosol | - | WP_071857065.1 | -
1-tetradecanoyl-sn-glycerol 3-phosphate O-acyltransferase (n-C12:0) | 1-dodecanoyl-sn-glycerol 3-phosphate + Dodecanoyl-ACP (n-C12:0ACP) => Acyl carrier protein + 1,2-didodecanoyl-sn-glycerol 3-phosphate | cytosol | 2.3.1.51 | - | -
CDP-diacylglycerol synthetase (n-C12:0) | CTP + H+ + 1,2-didodecanoyl-sn-glycerol 3-phosphate => CDP-1,2-didodecanoylglycerol + Diphosphate | cytosol | 2.7.7.41 | WP_071857722.1 | -
Phosphatidylserine syntase (n-C12:0) | CDP-1,2-didodecanoylglycerol + L-Serine => CMP + H+ + Phosphatidylserine (didodecanoyl, n-C12:0) | cytosol | 2.7.8.8 | - | -
Phosphatidylserine decarboxylase (n-C12:0) | H+ + Phosphatidylserine (didodecanoyl, n-C12:0) => CO2 + Phosphatidylethanolamine (didodecanoyl, n-C12:0) | cytosol | 4.1.1.65 | - | -
Phosphatidate phosphatase (n-C12:0) | H2O + 1,2-didodecanoyl-sn-glycerol 3-phosphate => 1,2-Diacyl-sn-glycerol (didodecanoyl, n-C12:0) + Phosphate | cytosol | - | - | -
Diacylglycerol kinase (n-C12:0) | 1,2-Diacyl-sn-glycerol (didodecanoyl, n-C12:0) + ATP => ADP + H+ + 1,2-didodecanoyl-sn-glycerol 3-phosphate | cytosol | - | WP_071858339.1 | -
Acyl-(acyl carrier protein):phosphate acyltransferase (C14:0) | H+ + Myristoyl-ACP (n-C14:0ACP) + Phosphate => Acyl carrier protein + Tetradecanoyl-phosphate (n-C14:0) | cytosol | - | WP_071857859.1 | -
Acyl-phosphate:glycerol-3-phosphate acyltransferase (C14:0) | Glycerol 3-phosphate + Tetradecanoyl-phosphate (n-C14:0) => 1-tetradecanoyl-sn-glycerol 3-phosphate + H+ + Phosphate | cytosol | - | WP_071857065.1 | -
1-tetradecanoyl-sn-glycerol 3-phosphate O-acyltransferase (n-C14:0) | 1-tetradecanoyl-sn-glycerol 3-phosphate + Myristoyl-ACP (n-C14:0ACP) => Acyl carrier protein + 1,2-ditetradecanoyl-sn-glycerol 3-phosphate | cytosol | 2.3.1.51 | - | -
CDP-diacylglycerol synthetase (n-C14:0) | CTP + H+ + 1,2-ditetradecanoyl-sn-glycerol 3-phosphate => CDP-1,2-ditetradecanoylglycerol + Diphosphate | cytosol | 2.7.7.41 | WP_071857722.1 | -
Phosphatidylserine syntase (n-C14:0) | CDP-1,2-ditetradecanoylglycerol + L-Serine => CMP + H+ + Phosphatidylserine (ditetradecanoyl, n-C14:0) | cytosol | - | - | -
Phosphatidylserine decarboxylase (n-C14:0) | H+ + Phosphatidylserine (ditetradecanoyl, n-C14:0) => CO2 + Phosphatidylethanolamine (ditetradecanoyl, n-C14:0) | cytosol | - | - | -
Phosphatidate phosphatase (n-C14:0) | H2O + 1,2-ditetradecanoyl-sn-glycerol 3-phosphate => 1,2-Diacyl-sn-glycerol (ditetradecanoyl, n-C14:0) + Phosphate | cytosol | - | - | -
Diacylglycerol kinase (n-C14:0) | 1,2-Diacyl-sn-glycerol (ditetradecanoyl, n-C14:0) + ATP => ADP + H+ + 1,2-ditetradecanoyl-sn-glycerol 3-phosphate | cytosol | - | WP_071858339.1 | -
Acylphosphatase (C14:0) | H2O + Tetradecanoyl-phosphate (n-C14:0) => 2 H+ + Phosphate + Tetradecanoate (n-C14:0) | cytosol | - | WP_071857573.1 | -
Acyl-(acyl carrier protein):phosphate acyltransferase (C14:1) | H+ + Phosphate + Cis-tetradec-7-enoyl-[acyl-carrier protein] (n-C14:1) => Acyl carrier protein + Tetradecanoyl-phosphate (n-C14:1) | cytosol | - | WP_071857859.1 | -
Acylphosphatase (C14:1) | H2O + Tetradecanoyl-phosphate (n-C14:1) => 2 H+ + Phosphate + Tetradecenoate (n-C14:1) | cytosol | - | WP_071857573.1 | -
2-acyl-glycerophospho-ethanolamine acyltransferase (n-C14:1) | 2-Acyl-sn-glycero-3-phosphoethanolamine (n-C14:1) + ATP + Tetradecenoate (n-C14:1) => AMP + Phosphatidylethanolamine (ditetradec-7-enoyl, n-C14:1) + Diphosphate | cytosol | - | - | -
Acyl-(acyl carrier protein):phosphate acyltransferase (C16:0) | H+ + Palmitoyl-ACP (n-C16:0ACP) + Phosphate => Acyl carrier protein + Hexadecanoyl-phosphate (n-C16:0) | cytosol | - | WP_071857859.1 | -
Acyl-phosphate:glycerol-3-phosphate acyltransferase (C16:0) | Glycerol 3-phosphate + Hexadecanoyl-phosphate (n-C16:0) => 1-hexadecanoyl-sn-glycerol 3-phosphate + H+ + Phosphate | cytosol | - | WP_071857065.1 | -
1-hexadecanoyl-sn-glycerol 3-phosphate O-acyltransferase (n-C16:0) | 1-hexadecanoyl-sn-glycerol 3-phosphate + Palmitoyl-ACP (n-C16:0ACP) => Acyl carrier protein + 1,2-dihexadecanoyl-sn-glycerol 3-phosphate | cytosol | 2.3.1.51 | - | -
CDP-diacylglycerol synthetase (n-C16:0) | CTP + H+ + 1,2-dihexadecanoyl-sn-glycerol 3-phosphate => CDP-1,2-dihexadecanoylglycerol + Diphosphate | cytosol | 2.7.7.41 | WP_071857722.1 | -
Phosphatidylserine syntase (n-C16:0) | CDP-1,2-dihexadecanoylglycerol + L-Serine => CMP + H+ + Phosphatidylserine (dihexadecanoyl, n-C16:0) | cytosol | 2.7.8.8 | - | -
Phosphatidylserine decarboxylase (n-C16:0) | H+ + Phosphatidylserine (dihexadecanoyl, n-C16:0) => CO2 + Phosphatidylethanolamine (dihexadecanoyl, n-C16:0) | cytosol | 4.1.1.65 | - | -
Phosphatidate phosphatase (n-C16:0) | H2O + 1,2-dihexadecanoyl-sn-glycerol 3-phosphate => 1,2-Diacyl-sn-glycerol (dihexadecanoyl, n-C16:0) + Phosphate | cytosol | 3.1.3.4 | - | -
Diacylglycerol kinase (n-C16:0) | 1,2-Diacyl-sn-glycerol (dihexadecanoyl, n-C16:0) + ATP => ADP + H+ + 1,2-dihexadecanoyl-sn-glycerol 3-phosphate | cytosol | 2.7.1.107 | WP_071858339.1 | -
Acylphosphatase (C16:0) | H2O + Hexadecanoyl-phosphate (n-C16:0) => 2 H+ + Hexadecanoate (n-C16:0) + Phosphate | cytosol | - | WP_071857573.1 | -
Acyl-(acyl carrier protein):phosphate acyltransferase (C16:1) | H+ + Cis-hexadec-9-enoyl-[acyl-carrier protein] (n-C16:1) + Phosphate => Acyl carrier protein + Hexadecanoyl-phosphate (n-C16:1) | cytosol | - | WP_071857859.1 | -
Acylphosphatase (C16:1) | H2O + Hexadecanoyl-phosphate (n-C16:1) => 2 H+ + Hexadecenoate (n-C16:1) + Phosphate | cytosol | - | WP_071857573.1 | -
2-acyl-glycerophospho-ethanolamine acyltransferase (n-C16:1) | 2-Acyl-sn-glycero-3-phosphoethanolamine (n-C16:1) + ATP + Hexadecenoate (n-C16:1) => AMP + Phosphatidylethanolamine (dihexadec-9enoyl, n-C16:1) + Diphosphate | cytosol | - | - | -
Acyl-(acyl carrier protein):phosphate acyltransferase (C18:0) | H+ + Octadecanoyl-ACP (n-C18:0ACP) + Phosphate => Acyl carrier protein + Octadecanoyl-phosphate (n-C18:0) | cytosol | - | WP_071857859.1 | -
Acyl-phosphate:glycerol-3-phosphate acyltransferase (C18:0) | Glycerol 3-phosphate + Octadecanoyl-phosphate (n-C18:0) => 1-octadecanoyl-sn-glycerol 3-phosphate + H+ + Phosphate | cytosol | - | WP_071857065.1 | -
1-octadecanoyl-sn-glycerol 3-phosphate O-acyltransferase (n-C18:0) | 1-octadecanoyl-sn-glycerol 3-phosphate + Octadecanoyl-ACP (n-C18:0ACP) => Acyl carrier protein + 1,2-dioctadecanoyl-sn-glycerol 3-phosphate | cytosol | 2.3.1.51 | - | -
CDP-diacylglycerol synthetase (n-C18:0) | CTP + H+ + 1,2-dioctadecanoyl-sn-glycerol 3-phosphate => CDP-1,2-dioctadecanoylglycerol + Diphosphate | cytosol | 2.7.7.41 | WP_071857722.1 | -
Phosphatidylserine syntase (n-C18:0) | CDP-1,2-dioctadecanoylglycerol + L-Serine => CMP + H+ + Phosphatidylserine (dioctadecanoyl, n-C18:0) | cytosol | 2.7.8.8 | - | -
Phosphatidylserine decarboxylase (n-C18:0) | H+ + Phosphatidylserine (dioctadecanoyl, n-C18:0) => CO2 + Phosphatidylethanolamine (dioctadecanoyl, n-C18:0) | cytosol | 4.1.1.65 | - | -
Phosphatidate phosphatase (n-C18:0) | H2O + 1,2-dioctadecanoyl-sn-glycerol 3-phosphate => 1,2-Diacyl-sn-glycerol (dioctadecanoyl, n-C18:0) + Phosphate | cytosol | - | - | -
Diacylglycerol kinase (n-C18:0) | 1,2-Diacyl-sn-glycerol (dioctadecanoyl, n-C18:0) + ATP => ADP + H+ + 1,2-dioctadecanoyl-sn-glycerol 3-phosphate | cytosol | - | WP_071858339.1 | -
Acyl-(acyl carrier protein):phosphate acyltransferase (C18:1) | H+ + Cis-octadec-11-enoyl-[acyl-carrier protein] (n-C18:1) + Phosphate => Acyl carrier protein + Octadecanoyl-phosphate (n-C18:1) | cytosol | - | WP_071857859.1 | -
Acyl-phosphate:glycerol-3-phosphate acyltransferase (C18:1) | Glycerol 3-phosphate + Octadecanoyl-phosphate (n-C18:1) => 1-octadec-11-enoyl-sn-glycerol 3-phosphate + H+ + Phosphate | cytosol | - | WP_071857065.1 | -
1-octadec-7-enoyl-sn-glycerol 3-phosphate O-acyltransferase (n-C18:1) | 1-octadec-11-enoyl-sn-glycerol 3-phosphate + Cis-octadec-11-enoyl-[acyl-carrier protein] (n-C18:1) => Acyl carrier protein + 1,2-dioctadec-11-enoyl-sn-glycerol 3-phosphate | cytosol | 2.3.1.51 | - | -
CDP-diacylglycerol synthetase (n-C18:1) | CTP + H+ + 1,2-dioctadec-11-enoyl-sn-glycerol 3-phosphate => CDP-1,2-dioctadec-11-enoylglycerol + Diphosphate | cytosol | 2.7.7.41 | WP_071857722.1 | -
Phosphatidylglycerol synthase (n-C18:1) | CDP-1,2-dioctadec-11-enoylglycerol + Glycerol 3-phosphate => CMP + H+ + Phosphatidylglycerophosphate (dioctadec-11-enoyl, n-C18:1) | cytosol | 2.7.8.5 | - | -
Phosphatidate phosphatase (n-C18:1) | H2O + 1,2-dioctadec-11-enoyl-sn-glycerol 3-phosphate => 1,2-Diacyl-sn-glycerol (dioctadec-11-enoyl, n-C18:1) + Phosphate | cytosol | - | - | -
Diacylglycerol kinase (n-C18:1) | 1,2-Diacyl-sn-glycerol (dioctadec-11-enoyl, n-C18:1) + ATP => ADP + H+ + 1,2-dioctadec-11-enoyl-sn-glycerol 3-phosphate | cytosol | - | WP_071858339.1 | -
Acylphosphatase (C18:1) | H2O + Octadecanoyl-phosphate (n-C18:1) => 2 H+ + Octadecenoate (n-C18:1) + Phosphate | cytosol | - | WP_071857573.1 | -
Aldose reductase (acetol) | Acetol + H+ + NADH => (R)-Propane-1,2-diol + NAD+ | cytosol | - | WP_071856675.1 | -
Lysophospholipase L2 (2-acylglycerophosphotidate, n-C12:0) | 2-dodecanoyl-sn-glycerol 3-phosphate + H2O => Dodecanoate (n-C12:0) + Glycerol 3-phosphate + 2 H+ | cytosol | 3.1.1.5 | - | -
Glycerol-3-phosphate acyltransferase (C12:0) | Dodecanoyl-ACP (n-C12:0ACP) + Glycerol 3-phosphate => 1-dodecanoyl-sn-glycerol 3-phosphate + Acyl carrier protein | cytosol | 2.3.1.15 | WP_071857859.1 | -
Glycerol-3-phosphate acyltransferase (C14:0) | Glycerol 3-phosphate + Myristoyl-ACP (n-C14:0ACP) => 1-tetradecanoyl-sn-glycerol 3-phosphate + Acyl carrier protein | cytosol | 2.3.1.15 | WP_071857859.1 | -
Glycerol-3-phosphate acyltransferase (C16:0) | Glycerol 3-phosphate + Palmitoyl-ACP (n-C16:0ACP) => 1-hexadecanoyl-sn-glycerol 3-phosphate + Acyl carrier protein | cytosol | 2.3.1.15 | WP_071857065.1 or WP_071857859.1 | -
Glycerol-3-phosphate acyltransferase (C18:0) | Glycerol 3-phosphate + Octadecanoyl-ACP (n-C18:0ACP) => 1-octadecanoyl-sn-glycerol 3-phosphate + Acyl carrier protein | cytosol | 2.3.1.15 | WP_071857065.1 or WP_071857859.1 | -
Glycerol-3-phosphate acyltransferase (C18:1) | Glycerol 3-phosphate + Cis-octadec-11-enoyl-[acyl-carrier protein] (n-C18:1) => 1-octadec-11-enoyl-sn-glycerol 3-phosphate + Acyl carrier protein | cytosol | 2.3.1.15 | WP_071857065.1 or WP_071857859.1 | -
Glycerol-3-phosphate dehydrogenase (NAD) | Glycerol 3-phosphate + NAD+ <=> Dihydroxyacetone phosphate + H+ + NADH | cytosol | 1.1.1.94 | WP_071857534.1 | -
Glycerol 3 phosphate dehydrogenase  menaquinone 7 | Glycerol 3-phosphate + Menaquinone 7 => Dihydroxyacetone phosphate + Menaquinol 7 | cytosol | - | WP_071857330.1 | -
Lysophospholipase L2 (2-acylglycerophosphotidate, n-C14:0) | 2-tetradecanoyl-sn-glycerol 3-phosphate + H2O => Glycerol 3-phosphate + 2 H+ + Tetradecanoate (n-C14:0) | cytosol | 3.1.1.5 | - | -
Lysophospholipase L2 (2-acylglycerophosphotidate, n-C16:0) | 2-hexadecanoyl-sn-glycerol 3-phosphate + H2O => Glycerol 3-phosphate + 2 H+ + Hexadecanoate (n-C16:0) | cytosol | 3.1.1.5 | - | -
Lysophospholipase L2 (2-acylglycerophosphotidate, n-C18:0) | 2-octadecanoyl-sn-glycerol 3-phosphate + H2O => Glycerol 3-phosphate + 2 H+ + Octadecanoate (n-C18:0) | cytosol | 3.1.1.5 | - | -
Lysophospholipase L2 (2-acylglycerophosphotidate, n-C18:1) | 2-octadec-11-enoyl-sn-glycerol 3-phosphate + H2O => Glycerol 3-phosphate + 2 H+ + Octadecenoate (n-C18:1) | cytosol | - | - | -
Lysophospholipase L2 (2-acylglycerophosphoethanolamine, n-C12:0) | 2-Acyl-sn-glycero-3-phosphoethanolamine (n-C12:0) + H2O => Dodecanoate (n-C12:0) + Sn-Glycero-3-phosphoethanolamine + H+ | cytosol | - | - | -
Glycerophosphodiester phosphodiesterase (Glycerophosphoethanolamine) | Sn-Glycero-3-phosphoethanolamine + H2O => Ethanolamine + Glycerol 3-phosphate + H+ | cytosol | 3.1.4.46 | WP_071858542.1 or WP_071858625.1 | -
Lysophospholipase L2 (2-acylglycerophosphoethanolamine, n-C14:0) | 2-Acyl-sn-glycero-3-phosphoethanolamine (n-C14:0) + H2O => Sn-Glycero-3-phosphoethanolamine + H+ + Tetradecanoate (n-C14:0) | cytosol | - | - | -
Lysophospholipase L2 (2-acylglycerophosphoethanolamine, n-C16:0) | 2-Acyl-sn-glycero-3-phosphoethanolamine (n-C16:0) + H2O => Sn-Glycero-3-phosphoethanolamine + H+ + Hexadecanoate (n-C16:0) | cytosol | 3.1.1.5 | WP_071858120.1 | -
Lysophospholipase L2 (2-acylglycerophosphoethanolamine, n-C18:0) | 2-Acyl-sn-glycero-3-phosphoethanolamine (n-C18:0) + H2O => Sn-Glycero-3-phosphoethanolamine + H+ + Octadecanoate (n-C18:0) | cytosol | 3.1.1.5 | WP_071858120.1 | -
Lysophospholipase L2 (2-acylglycerophosphoglycerol, n-C18:1) | 2-Acyl-sn-glycero-3-phosphoglycerol (n-C18:1) + H2O => Glycerophosphoglycerol + H+ + Octadecenoate (n-C18:1) | cytosol | - | - | -
Glycerophosphodiester phosphodiesterase (Glycerophosphoglycerol) | Glycerophosphoglycerol + H2O => Glycerol + Glycerol 3-phosphate + H+ | cytosol | 3.1.4.46 | WP_071858542.1 or WP_071858625.1 | -
Phosphatidylglycerol phosphate phosphatase (periplasm, n-C18:1) | H2O + Phosphatidylglycerophosphate (dioctadec-11-enoyl, n-C18:1) => Phosphatidylglycerol (dioctadec-11-enoyl, n-C18:1) + Phosphate | periplasm | 3.1.3.27 | - | -
Phospholipase A1 (phosphatidylglycerol, n-C18:1) (periplasm) | H2O + Phosphatidylglycerol (dioctadec-11-enoyl, n-C18:1) => 2-Acyl-sn-glycero-3-phosphoglycerol (n-C18:1) + H+ + Octadecenoate (n-C18:1) | periplasm | - | - | -
Phospholipase A1 (phosphatidate, n-C12:0) (periplasm) | H2O + 1,2-didodecanoyl-sn-glycerol 3-phosphate => 2-dodecanoyl-sn-glycerol 3-phosphate + Dodecanoate (n-C12:0) | periplasm | 3.1.1.32 | - | -
Phospholipase A1 (phosphatidate, n-C14:0) (periplasm) | H2O + 1,2-ditetradecanoyl-sn-glycerol 3-phosphate => 2-tetradecanoyl-sn-glycerol 3-phosphate + Tetradecanoate (n-C14:0) | periplasm | 3.1.1.32 | - | -
Phospholipase A1 (phosphatidate, n-C16:0) (periplasm) | H2O + 1,2-dihexadecanoyl-sn-glycerol 3-phosphate => 2-hexadecanoyl-sn-glycerol 3-phosphate + Hexadecanoate (n-C16:0) | periplasm | 3.1.1.32 | - | -
Phospholipase A1 (phosphatidate, n-C18:0) (periplasm) | H2O + 1,2-dioctadecanoyl-sn-glycerol 3-phosphate => 2-octadecanoyl-sn-glycerol 3-phosphate + Octadecanoate (n-C18:0) | periplasm | 3.1.1.32 | - | -
Phospholipase A1 (phosphatidate, n-C18:1) (periplasm) | H2O + 1,2-dioctadec-11-enoyl-sn-glycerol 3-phosphate => 2-octadec-11-enoyl-sn-glycerol 3-phosphate + Octadecenoate (n-C18:1) | periplasm | - | - | -
Phospholipase A1 (phosphatidylethanolamine, n-C12:0) (periplasm) | H2O + Phosphatidylethanolamine (didodecanoyl, n-C12:0) => 2-Acyl-sn-glycero-3-phosphoethanolamine (n-C12:0) + Dodecanoate (n-C12:0) + H+ | periplasm | - | - | -
Phospholipase A1 (phosphatidylethanolamine, n-C14:0) (periplasm) | H2O + Phosphatidylethanolamine (ditetradecanoyl, n-C14:0) => 2-Acyl-sn-glycero-3-phosphoethanolamine (n-C14:0) + H+ + Tetradecanoate (n-C14:0) | periplasm | - | - | -
Phospholipase A1 (phosphatidylethanolamine, n-C14:1) (periplasm) | H2O + Phosphatidylethanolamine (ditetradec-7-enoyl, n-C14:1) => 2-Acyl-sn-glycero-3-phosphoethanolamine (n-C14:1) + H+ + Tetradecenoate (n-C14:1) | periplasm | - | - | -
Phospholipase A1 (phosphatidylethanolamine, n-C16:0) (periplasm) | H2O + Phosphatidylethanolamine (dihexadecanoyl, n-C16:0) => 2-Acyl-sn-glycero-3-phosphoethanolamine (n-C16:0) + H+ + Hexadecanoate (n-C16:0) | periplasm | 3.1.1.32 | - | -
Phospholipase A1 (phosphatidylethanolamine, n-C16:1) (periplasm) | H2O + Phosphatidylethanolamine (dihexadec-9enoyl, n-C16:1) => 2-Acyl-sn-glycero-3-phosphoethanolamine (n-C16:1) + H+ + Hexadecenoate (n-C16:1) | periplasm | - | - | -
Phospholipase A1 (phosphatidylethanolamine, n-C18:0) (periplasm) | H2O + Phosphatidylethanolamine (dioctadecanoyl, n-C18:0) => 2-Acyl-sn-glycero-3-phosphoethanolamine (n-C18:0) + H+ + Octadecanoate (n-C18:0) | periplasm | 3.1.1.32 | - | -

Genes: WP_071857859.1, WP_071856675.1, WP_071857065.1, WP_071857573.1, WP_071858339.1, WP_071857722.1, WP_071857534.1, WP_071857330.1, WP_071858542.1, WP_071858625.1, WP_071858120.1

Subsystem: Glycerophospholipid metabolism